Glycolysis in Grimontia sedimenti

Class: Carbohydrate degradation. Proteins placed by automatic annotation (unreviewed entries).

Sub-pathway: D-glyceraldehyde 3-phosphate and glycerone phosphate from D-glucose
Step 2 of 4: glucose-6-phosphate isomerase (EC 5.3.1.9). Genes: pgi (G5S52_15575, A0A6M1RFR6)
  alpha-D-glucose 6-phosphate = beta-D-fructose 6-phosphate [RHEA:11816]
Step 3 of 4: 6-phosphofructokinase (EC 2.7.1.11). Genes: pfkA (G5S52_16550, A0A6M1RIC8)
  beta-D-fructose 6-phosphate + ATP = beta-D-fructose 1,6-bisphosphate + ADP + H(+) [RHEA:16109]
Step 4 of 4: fructose-bisphosphate aldolase (EC 4.1.2.13). Genes: fbaA (G5S52_21545, A0A6M1RL22)
  beta-D-fructose 1,6-bisphosphate = D-glyceraldehyde 3-phosphate + dihydroxyacetone phosphate [RHEA:14729]

Sub-pathway: D-glyceraldehyde 3-phosphate from glycerone phosphate
Step 1 of 1: triose-phosphate isomerase (EC 5.3.1.1). Genes: tpiA (G5S52_16585, A0A6M1RNZ7)
  D-glyceraldehyde 3-phosphate = dihydroxyacetone phosphate [RHEA:18585]

Sub-pathway: pyruvate from D-glyceraldehyde 3-phosphate
Step 2 of 5: phosphoglycerate kinase (EC 2.7.2.3). Genes: pgk (G5S52_21550, A0A6M1RCV7)
  (2R)-3-phosphoglycerate + ATP = (2R)-3-phospho-glyceroyl phosphate + ADP [RHEA:14801]
Step 3 of 5: phosphoglycerate mutase (2,3-diphosphoglycerate-dependent) (EC 5.4.2.11); phosphoglycerate mutase (2,3-diphosphoglycerate-independent) (EC 5.4.2.12). Genes: gpmM (G5S52_16525, A0A6M1RT85)
  (2R)-2-phosphoglycerate = (2R)-3-phosphoglycerate [RHEA:15901]
Step 4 of 5: phosphopyruvate hydratase (EC 4.2.1.11). Genes: eno (G5S52_21405, A0A6M1RBL0)
  (2R)-2-phosphoglycerate = phosphoenolpyruvate + H2O [RHEA:10164]
Step 5 of 5: pyruvate kinase (EC 2.7.1.40). Genes: pyk (G5S52_09060, A0A6M1RED3), pykF (G5S52_16040, A0A6M1RG23)
  pyruvate + ATP = phosphoenolpyruvate + ADP + H(+) [RHEA:18157]
